# Aminobenzoate degradation - Peribacillus butanolivorans
KEGG pathway pbut00627
Organism: Peribacillus butanolivorans (Prokaryotes > Bacteria > Bacilli > Peribacillus)
Genes are placed on KEGG's reference pathway by orthology. The organism may not use every step.
Class: Metabolism > Xenobiotics biodegradation and metabolism

## Reactions
Parathion => Paraoxon. Parathion + [Reduced NADPH---hemoprotein reductase] + Oxygen <=> Paraoxon + [Oxidized NADPH---hemoprotein reductase] + Sulfur + H2O (R05259, EC 1.14.14.1). Catalysed by cytochrome P450 / NADPH-cytochrome P450 reductase: DTO10_19080.
Crotonoyl-CoA => (S)-3-Hydroxybutanoyl-CoA. (S)-3-Hydroxybutanoyl-CoA <=> Crotonoyl-CoA + H2O (R03026, EC 4.2.1.17). Catalysed by enoyl-CoA hydratase: DTO10_17440.
Benzonitrile => Benzoate. Benzonitrile + 2 H2O <=> Benzoate + Ammonia (R05591, EC 3.5.5.1). Catalysed by nitrilase: DTO10_07430.

## Other genes on the map
DTO10_01475: CoA transferase subunit
DTO10_06445: CoA transferase subunit
DTO10_01470: 3-oxoacid CoA-transferase subunit
DTO10_06440: CoA transferase subunit
